MapMan bin: Cytoskeleton organisation > actin and tubulin folding > Prefoldin co-chaperone complex
Species: Secale cereale
Database: MapMan bin assignment (PLAZA 5.0)
Identifier: 20.3.2
Parent bin: Cytoskeleton organisation > actin and tubulin folding
Child terms with annotated genes: Cytoskeleton organisation > actin and tubulin folding > Prefoldin co-chaperone complex > component PFD1 (1); Cytoskeleton organisation > actin and tubulin folding > Prefoldin co-chaperone complex > component PFD2 (2); Cytoskeleton organisation > actin and tubulin folding > Prefoldin co-chaperone complex > component PFD3 (2); Cytoskeleton organisation > actin and tubulin folding > Prefoldin co-chaperone complex > component PFD4 (1); Cytoskeleton organisation > actin and tubulin folding > Prefoldin co-chaperone complex > component PFD5 (1); Cytoskeleton organisation > actin and tubulin folding > Prefoldin co-chaperone complex > component PFD6 (1)

Cytoskeleton organisation > actin and tubulin folding > Prefoldin co-chaperone complex > component PFD1 (1):
- GWHGASIY008109

Cytoskeleton organisation > actin and tubulin folding > Prefoldin co-chaperone complex > component PFD2 (2):
- GWHGASIY022592
- GWHGASIY022593

Cytoskeleton organisation > actin and tubulin folding > Prefoldin co-chaperone complex > component PFD3 (2):
- GWHGASIY035805
- GWHGASIY024858

Cytoskeleton organisation > actin and tubulin folding > Prefoldin co-chaperone complex > component PFD4 (1):
- GWHGASIY028140

Cytoskeleton organisation > actin and tubulin folding > Prefoldin co-chaperone complex > component PFD5 (1):
GWHGASIY001907

Cytoskeleton organisation > actin and tubulin folding > Prefoldin co-chaperone complex > component PFD6 (1):
- GWHGASIY014012
